Pathway: Glycosaminoglycan biosynthesis - heparan sulfate / heparin - Acanthaster planci (crown-of-thorns starfish)
KEGG pathway aplc00534
Organism: Acanthaster planci (crown-of-thorns starfish) (Eukaryotes > Animals > other Deuterostomes > Echinoderms)
Genes are placed on KEGG's reference pathway by orthology. The organism may not use every step.
Class: Metabolism > Glycan biosynthesis and metabolism

[Glycosaminoglycan biosynthesis, linkage tetrasaccharide (module M00057, complete in this genome)]
1. [Protein]-L-serine => (Xyl)1 (Ser)1. UDP-D-xylose + [Protein]-L-serine <=> UDP + G00154 (R05925, EC 2.4.2.26). Catalysed by protein xylosyltransferase: 110980264.
2. (Xyl)1 (Ser)1 => (Gal)1 (Xyl)1 (Ser)1. UDP-D-galactose + G00154 <=> UDP + G00155 (R05926, EC 2.4.1.133). Catalysed by xylosylprotein 4-beta-galactosyltransferase: 110982496.
3. (Gal)1 (Xyl)1 (Ser)1 => (Gal)2 (Xyl)1 (Ser)1. UDP-D-galactose + G00155 <=> UDP + G00156 (R05927, EC 2.4.1.134). Catalysed by galactosylxylosylprotein 3-beta-galactosyltransferase: 110979066, 110979076.
4. (Gal)2 (Xyl)1 (Ser)1 => (Gal)2 (GlcA)1 (Xyl)1 (Ser)1. UDP-D-glucuronate + G00156 <=> UDP + G00157 (R05928, EC 2.4.1.135). Catalysed by galactosylgalactosylxylosylprotein 3-beta-glucuronosyltransferase 3: 110981956.

[Glycosaminoglycan biosynthesis, heparan sulfate backbone (module M00059, partly present)]
1. (Gal)2 (GlcA)1 (Xyl)1 (Ser)1 => (Gal)2 (GlcA)1 (GlcNAc)1 (Xyl)1 (Ser)1. UDP-N-acetyl-D-glucosamine + G00157 <=> UDP + G00162 (R05930, EC 2.4.1.223). Catalysed by alpha-1,4-N-acetylglucosaminyltransferase EXTL3: 110979510, extl3 (110979551), 110979555.
2. (Gal)2 (GlcA)1 (GlcNAc)1 (Xyl)1 (Ser)1 => (Gal)2 (GlcA)2 (GlcNAc)1 (Xyl)1 (Ser)1. UDP-D-glucuronate + G00162 <=> UDP + G00163 (R05935, EC 2.4.1.225). Catalysed by glucuronyl/N-acetylglucosaminyl transferase EXT1: ext1 (110986223); glucuronyl/N-acetylglucosaminyl transferase EXT2: LOC110981069 (110981069).
3. (Gal)2 (GlcA)2 (GlcNAc)1 (Xyl)1 (Ser)1 => (Gal)2 (GlcA)2 (GlcNAc)2 (Xyl)1 (Ser)1. UDP-N-acetyl-D-glucosamine + G00163 <=> UDP + G00164 (R05936, EC 2.4.1.224). Catalysed by alpha-1,4-N-acetylglucosaminyltransferase EXTL3: 110979510, extl3, 110979555.

[Further reactions]
* G00164 + UDP-D-glucuronate <=> G00165 + UDP (R10138, EC 2.4.1.225). Catalysed by glucuronyl/N-acetylglucosaminyl transferase EXT1: ext1; glucuronyl/N-acetylglucosaminyl transferase EXT2: LOC110981069.
* G00165 + UDP-N-acetyl-D-glucosamine <=> G13062 + UDP (R10139, EC 2.4.1.224). Catalysed by glucuronyl/N-acetylglucosaminyl transferase EXT1: ext1; glucuronyl/N-acetylglucosaminyl transferase EXT2: LOC110981069.

[Other genes on the map]
* glce (110979098): D-glucuronyl C5-epimerase-like [K01793; EC 5.1.3.17]
* hs2st1 (110987681): heparan sulfate 2-O-sulfotransferase 1-like [K02513; EC 2.8.2.-]
* 110977959: heparan-sulfate 6-O-sulfotransferase 3-like [K02514; EC 2.8.2.-]
* LOC110975371 (110975371): heparan sulfate glucosamine 3-O-sulfotransferase 1-like [K07809; EC 2.8.2.30]
* LOC110977869 (110977869): heparan sulfate glucosamine 3-O-sulfotransferase 1-like [K07809; EC 2.8.2.30]
* LOC110981772 (110981772): heparan sulfate glucosamine 3-O-sulfotransferase 1-like [K07809; EC 2.8.2.30]
* 110978626: heparan sulfate glucosamine 3-O-sulfotransferase 5-like [K08104; EC 2.8.2.23]
* 110978944: heparan sulfate glucosamine 3-O-sulfotransferase 1-like [K08104; EC 2.8.2.23]
* 110981885: heparan sulfate glucosamine 3-O-sulfotransferase 5-like [K08104; EC 2.8.2.23]

[Modules complete in this genome]
* Glycosaminoglycan biosynthesis, linkage tetrasaccharide (M00057)
